Exchange and demand reactions in Chloracidobacterium thermophilum B
Subsystem of EMBL GEMs Chloracidobacterium thermophilum B, a genome-scale metabolic model of Chloracidobacterium thermophilum B. It holds 126 reactions.

Boundary reactions, extracellular space, both ways: D-Glucose; H2O; H+; 2-Phosphoglycolate; L-Leucine; 3-Oxoadipate; 4-Hydroxybenzoate; L-Alanine; Chloride; Acetoacetate; Acetaldehyde; Acetate; Choline; Phosphate; R Acetoin; Ammonium; 2-Oxoglutarate; L-Malate; D-Alanyl-D-alanine; D-Alanine; L-Threonine; L-Arginine; Cys-Gly; Maltose; Amylose (n=300 repeat units, alpha-1,4-glc); Fe3+; Ornithine; L-Aspartate; Arsenite; Arsenate; Potassium; L-Proline; Cellobiose; Methanol; Alpha Methyl D glucoside; Beta Methylglucoside; Butyrate (n-C4:0); Calcium; Cellulose (n=4 repeating units); Citrate; Magnesium; Mn2+; Co2+; Zinc; Succinate; Formate; Oxalate; CO2; Cytosine; Cu2+; O2; L-Glutamate; Diacetyl; Decanoate (n-C10:0); Deoxycytidine; Celluose (n=500 repeating units, beta-1,4 glc); D-Galacturonate; Ethanolamine; Ethanol; H2; Fe2+; Fumarate; D-Glucose 1-phosphate; Sn-Glycero-3-phospho-1-inositol; Alpha-D-Galactose 1-phosphate; Reduced glutathione; D-Gluconate; D-Glucuronate; Beta-1,3/1,4-glucan (Barley, n=1500, Glc beta1->3,4 Glc); Beta-1,3/1,4-glucan (Barley, n=6, Glc beta1->3,4 Glc); Beta-1,3/1,4-glucan (Barley, n=4, Glc beta1->3,4 Glc); D-Glyceraldehyde; Glycine betaine; Glycolate; Glycogen (n=1500 repeat units) (glc alpha 1,4/6 glc); Glycerol; 4-Amino-4-deoxy-L-arabinose modified core oligosaccharide lipid A (G. metallireducens, variant 1); 4-Amino-4-deoxy-L-arabinose modified core oligosaccharide lipid A (G. metallireducens, variant 2); Guanosine; Oxidized glutathione; Hydrogen peroxide; Guanine; Hydrogen sulfide; Hexanesulfonate; 4-Hydroxyphenylacetate; Hypoxanthine; Taurine; Indole 3 acetaldehyde; L-Isoleucine; Myo-Inositol; KDO(2)-lipid IV(A); Lactose; KDO(2)-lipid (A); Maltoheptaose; Molybdate; NMN; Nitrite; N Ribosylnicotinamide C11H15N2O5; Nitrate; Undecaprenyl diphosphate galactose-rhamnose-mannose-abequose-acetyl; Octanoate (n-C8:0); Propionate (n-C3:0); O-Phospho-L-serine; Putrescine; Pyridoxine; Pyruvate; Sulfate; L-Tryptophan; L-Valine; Raffinose; Spermidine; Salmochelin-S4-Fe-III; Salmochelin-S4; D-Sorbitol; Sulfite; Sulfur; Sucrose; D-tartrate; Toluene; Thiosulfate.
Boundary reactions, cytosol, leaves the system: 2-Octaprenyl-6-hydroxyphenol; P-Cresol; 4-Hydroxy-benzyl alcohol; 5'-deoxyribose; Bis-molybdopterin guanine dinucleotide; Heme O.